Organism: Zea mays Ky21
Source: MaizeGDB_E2P2_Ky21 E2P2 pathway table (computationally predicted pathway/genome database)

Reaction steps:
1. formate + NAD+ => CO2 + NADH (EC 1.17.1.9)
   enzyme: formate dehydrogenase, encoded by Zm00031ab033020, Zm00031ab202090, Zm00031ab216910, Zm00031ab232200, Zm00031ab372780, Zm00031ab397090, Zm00031ab400930, Zm00031ab423950

Genes (8): Zm00031ab033020, Zm00031ab202090, Zm00031ab216910, Zm00031ab232200, Zm00031ab372780, Zm00031ab397090, Zm00031ab400930, Zm00031ab423950

The pathway described above is: formate oxidation to CO2

Identifier: PWY-1881
Pathway class: C1 Compound Utilization and Assimilation; Chemoautotrophic Energy Metabolism
Evidence in the reference record: computational
